Butanoate metabolism in unclassified Clostridiales 5 (metagenomic species pangenome msp_1136)
Subsystem of Gut microbiome atlas model msp_1136, a genome-scale metabolic model of unclassified Clostridiales 5 (metagenomic species pangenome msp_1136). It holds 6 reactions.
The model file names no subsystems; reactions are grouped by the subsystem or pathway that their identifiers have in BiGG, VMH, KEGG or MetaCyc, so a group may be only a fragment of its pathway.

1. butyraldehyde:NAD+ oxidoreductase (CoA-acetylating) (rxn00869), EC 1.2.1.10, 1.2.1.57
   NAD + CoA + Butanal -> NADH + H+ + Butyryl-CoA  (cytosol)

2. 4-Hydroxybutanoate:NAD+ oxidoreductase (rxn01201), EC 1.1.1.61
   NADH + H+ + 4-Oxobutanoate -> NAD + 4-Hydroxybutanoate  (cytosol)

3. acetyl-CoA: 4-hydroxybutanoate CoA transferase (rxn03641), EC 2.8.3.-
   Acetyl-CoA + 4-Hydroxybutanoate <-> Acetate + 4-Hydroxybutyryl-CoA  (cytosol)

4. 4-hydroxybutyryl-CoA dehydratase (rxn03642), EC 4.2.1.120
   4-Hydroxybutyryl-CoA <-> H2O + 3-Butenoyl-CoA  (cytosol)

5. Vinylacetyl-CoA delta3-delta2-isomerase (rxn02171), EC 5.3.3.3
   3-Butenoyl-CoA <-> Crotonyl-CoA  (cytosol)

6. 3-Butyn-1-al:NAD+ oxidoreductase (rxn03468), EC 1.2.1.3
   H2O + NAD + 3-Butyn-1-al -> NADH + 2 H+ + 3-Butynoate  (cytosol)